Organism: Caenorhabditis elegans
Category: Metabolic
Propagated by homology from PW000032

Description
Pantothenate, also called vitamin B5, is a nutrient that everyone requires in their diet. The nutrient gets its name from the greek word “pantothen” which means “from everywhere.” The reason it is called this is because pantothenic acid is found in almost every food. It is a precursor of coenzyme A, which is an essential part of many reactions in the body, specifically important in the production of compounds like cholesterol and different fatty acids. Most of pantothenic acid is found in food as phosphopentetheine or coenzyme A. Pantothenic acid, pantetheine 4’-phosphate and pantetheine are all found in red blood cells. The 6 step process in which coenzyme A is created begins with the creation of pantothenic acid from pantetheine, which is catalyzed by the enzyme pantetheinase. Pantothenic acid then works with pantothenate kinase 1 to produce D-4’-phosphopantothenate. This compound quickly becomes 4’phosphopantothenoylcysteine through the enzyme phosphopantothenate-cysteine ligase. 4’phosphopantothenoylcysteine then uses phosphopantothenoylcysteine decarboxylase to create pantetheine 4’-phosphate. This compound then undergoes two reactions, both resulting in the production of dephospho-CoA; the first reaction uses ectonucleotide pyrophosphatase/phosphodiesterase family member 1, the second uses bifunctional coenzyme A synthase. In the final step of coenzyme A synthesization, bifunctional coenzyme A synthase catalyzes dephospho-CoA into coenzyme A.

Reactions
1. Pantetheine + Water => Cysteamine + Pantothenic acid; EC 3.5.1.92; in Cell Membrane
2. Adenosine triphosphate + Pantothenic acid => Adenosine diphosphate + D-4'-Phosphopantothenate; enzyme: Pantothenate kinase 1 (pnk-1); EC 2.7.1.33; in Cytoplasm
3. L-Cysteine + Cytidine triphosphate + D-4'-Phosphopantothenate => Cytidine monophosphate + 4'-Phosphopantothenoylcysteine + Pyrophosphate; enzyme: Phosphopantothenate--cysteine ligase (Y71H2AM.6); EC 6.3.2.5; in Cytoplasm
4. 4'-Phosphopantothenoylcysteine => Pantetheine 4'-phosphate + Carbon dioxide; enzyme: Phosphopantothenoylcysteine decarboxylase (ppcd-1); EC 4.1.1.36; in Cytoplasm
5. Pantetheine 4'-phosphate + Adenosine triphosphate => Dephospho-CoA + Pyrophosphate; enzyme: Uncharacterized protein T05G5.5 (T05G5.5); in Cytoplasm
6. Dephospho-CoA + Adenosine triphosphate => Coenzyme A + Adenosine diphosphate; enzyme: Uncharacterized protein T05G5.5 (T05G5.5); in Cytoplasm
7. Dephospho-CoA + Water <=> Adenosine monophosphate + Pantetheine 4'-phosphate; enzyme: Ectonucleotide pyrophosphatase/phosphodiesterase family member 1 (C27A7.1); in Cytoplasm
8. Adenosine triphosphate + Pantetheine => Pantetheine 4'-phosphate + Adenosine diphosphate; enzyme: Pantothenate kinase 1 (pnk-1); EC 2.7.1.33; in Cytoplasm
9. D-Pantothenoyl-L-cysteine + Adenosine triphosphate => 4'-Phosphopantothenoylcysteine + Adenosine diphosphate; enzyme: Pantothenate kinase 1 (pnk-1); EC 2.7.1.33; in Cytoplasm

Linked pathways
Cysteine Metabolism (SMP0000013) via L-Cysteine; Intestinal Microflora via D-Pantothenoyl-L-cysteine, Pantothenol

Proteins
Uncharacterized protein (ppcd-1, P91988); Uncharacterized protein (Y71H2AM.6, Q9BL36); Ectonucleotide pyrophosphatase/phosphodiesterase C27A7.1 (C27A7.1, Q2PJ70); Uncharacterized protein T05G5.5 (T05G5.5, P34558); PaNtothenate Kinase (pnk-1, Q86NC9)

Metabolites
4'-Phosphopantothenoylcysteine; Adenosine diphosphate; Adenosine monophosphate; Adenosine triphosphate; Carbon dioxide; Coenzyme A; Cysteamine; Cytidine monophosphate; Cytidine triphosphate; D-4'-Phosphopantothenate; D-Pantothenoyl-L-cysteine; Dephospho-CoA; L-Cysteine; Pantetheine; Pantetheine 4'-phosphate; Pantothenic acid; Pantothenol; Pyrophosphate; Water

Pathway: Pantothenate and CoA Biosynthesis (SMP0087440, PW088459)